Pathway: Limonene and pinene degradation - Peterkaempfera podocarpi
KEGG pathway ppod00903
Organism: Peterkaempfera podocarpi (Prokaryotes > Bacteria > Actinomycetota > Peterkaempfera)
Derived from the reference map by orthology, which does not show that the pathway is active here.
Only part of this genome's gene assignments is listed here.
Class: Metabolism > Metabolism of terpenoids and polyketides

Reactions
* Perillyl aldehyde => Perillic acid. Perillyl aldehyde + H2O + NAD+ <=> Perillic acid + NADH + H+ (R06366, EC 1.2.1.3). Catalysed by aldehyde dehydrogenase (NAD+): AB0761_37560.
